Fatty acid biosynthesis in Micromonospora coxensis

Class: Lipid metabolism. Proteins placed by automatic annotation (unreviewed entries).

Member: beta-ketoacyl-[acyl-carrier-protein] synthase III (EC 2.3.1.180). Genes: fabH (GA0070614_1754, A0A1C5HT49)
  malonyl-[ACP] + acetyl-CoA + H(+) = 3-oxobutanoyl-[ACP] + CO2 + CoA [RHEA:12080]
Member: beta-ketoacyl-[acyl-carrier-protein] synthase I (EC 2.3.1.41); beta-ketoacyl-[acyl-carrier-protein] synthase II (EC 2.3.1.179). Genes: GA0070614_1756 (A0A1C5HT65), GA0070614_6047 (A0A1C5K2G4)
  a fatty acyl-[ACP] + malonyl-[ACP] + H(+) = a 3-oxoacyl-[ACP] + holo-[ACP] + CO2 [RHEA:22836]
  (9Z)-hexadecenoyl-[ACP] + malonyl-[ACP] + H(+) = 3-oxo-(11Z)-octadecenoyl-[ACP] + holo-[ACP] + CO2 [RHEA:55040]
Other members. Genes: GA0070614_0954 (A0A1C5H879), acpP (GA0070614_1755, A0A1C5HT84)
